Gut microbiome atlas model msp_1527: Folate biosynthesis
Organism: unclassified Lachnospiraceae (metagenomic species pangenome msp_1527)
8 reactions.
The model file names no subsystems; reactions are grouped by the subsystem or pathway that their identifiers have in BiGG, VMH, KEGG or MetaCyc, so a group may be only a fragment of its pathway.

1. GTP 7,8-8,9-dihydrolase (rxn00302), EC 3.5.4.16
   H2O + GTP => Formamidopyrimidine nucleoside triphosphate  (cytosol)

2. Formamidopyrimidine nucleoside triphosphate 7,8-8,9-dihydrolase (rxn03419), EC 3.5.4.16
   H2O + Formamidopyrimidine nucleoside triphosphate <=> Formate + H+ + 2,5-Diaminopyrimidine nucleoside triphosphate  (cytosol)

3. GTP 7,8-8,9-dihydrolase (rxn03421), EC 3.5.4.16, 6.-.-.-
   2,5-Diaminopyrimidine nucleoside triphosphate <=> 2,5-Diamino-6-(5'-triphosphoryl-3',4'-trihydroxy-2'-oxopentyl)- amino-4-oxopyrimidine  (cytosol)

4. 2-Amino-4-hydroxy-6-(erythro-1,2,3-trihydroxypropyl) (rxn03174), EC 3.5.4.16
   2,5-Diamino-6-(5'-triphosphoryl-3',4'-trihydroxy-2'-oxopentyl)- amino-4-oxopyrimidine => H2O + 7,8-Dihydroneopterin 3'-triphosphate  (cytosol)

5. chorismate:L-glutamine aminotransferase (rxn01257), EC 2.6.1.85
   L-Glutamine + Chorismate => L-Glutamate + ADC  (cytosol)

6. Tetrahydrofolate:L-glutamate gamma-ligase (ADP-forming) (rxn00689), EC 6.3.2.17
   ATP + L-Glutamate + Tetrahydrofolate => ADP + Phosphate + H+ + THF-L-glutamate  (cytosol)

7. 7,8-dihydropteroate:L-glutamate ligase (ADP-forming) (rxn01603), EC 6.3.2.12, 6.3.2.17
   ATP + L-Glutamate + Dihydropteroate => ADP + Phosphate + H+ + Dihydrofolate  (cytosol)

8. 4-amino-4-deoxychorismate pyruvate-lyase (rxn03841), EC 4.1.3.38
   ADC => Pyruvate + H+ + ABEE  (cytosol)